chlorogenic acid biosynthesis I

Organism: Ostreococcus lucimarinus
Source: OlucimarinusCyc enzyme list, placed on PMN pathways by enzyme name (computationally predicted pathway/genome database)

Identifier: PWY-6039
Pathway class: Cinnamate Biosynthesis
Linked pathways: (E)-4-coumaroyl-CoA -> phenylpropanoid biosynthesis, initial reactions
Evidence in the reference record: computational

Summary (from the reference record of this pathway):
Chlorogenic acids (CGAs) are a group of soluble phenolic compounds that are produced by a variety of plants, including Coffea canephora (robusta coffee). CGAs include esters formed between certain hydroxycinnamic acids and quinate or its derivative shikimate. The most common CGA compound is 5-caffeoylquinate (5-CQA) [PMID 17333503]. Other main groups of CGAs identified in green coffee beans include other CQA isomers, as well as dicaffeoylquinic and feruloylquinic acid isomers [PMID 12861362]. CGAs fulfil various physiological roles in plants. For example, they are known to be involved in the protection of plants from abiotic stresses such as UV damage and in increased resistance to bacterial infections [PMID 15107863]. Biosynthesis of 5-CQA can be catalyzed by the cytochrome P450 enzyme, CYP98A36. However, that enzyme can only hydroxylate the chlorogenic acid precursor 4-coumaroyl quinate. Another enzyme, CYP98A35, is able to metabolize both 4-coumaroyl quinate and 4-coumaroylshikimate with the same efficiency. CGA biosynthesis and accumulation occurred mainly in the shoot tip and in the phloem of the vascular bundles. The biosynthetic activity of chlorogenic acids was clearly reduced in ripening and ripe seeds, especially in Coffea canephora [PMID 18069248]. An alternate pathway for CGA biosynthesis is described in chlorogenic acid biosynthesis II.

Reactions in order:
1. L-quinate + (E)-4-coumaroyl-CoA => trans-5-O-(4-coumaroyl)-D-quinate + coenzyme A (EC 2.3.1.133; RXN-2601)
   no enzyme is linked to this step in the database
2. shikimate + (E)-4-coumaroyl-CoA => 4-coumaroylshikimate + coenzyme A (EC 2.3.1.133; 2.3.1.133-RXN)
   no enzyme is linked to this step in the database
3. 4-coumaroylshikimate + NADPH + dioxygen + H+ => 5-O-caffeoylshikimate + NADP+ + H2O (EC 1.14.13.36; RXN-2581)
   no enzyme is linked to this step in the database
4. 5-O-caffeoylshikimate + coenzyme A => (E)-caffeoyl-CoA + shikimate (EC 2.3.1; RXN-2621)
   no enzyme is linked to this step in the database
5. H+ + trans-5-O-(4-coumaroyl)-D-quinate + dioxygen + NADPH => chlorogenate + H2O + NADP+ (EC 1.14.13.36; 1.14.13.36-RXN)
   no enzyme is linked to this step in the database
   follows step 1
6. chlorogenate + coenzyme A <=> (E)-caffeoyl-CoA + L-quinate (EC 2.3.1; RXN-2622)
   no enzyme is linked to this step in the database
7. S-adenosyl-L-methionine + (E)-caffeoyl-CoA => H+ + feruloyl-CoA + S-adenosyl-L-homocysteine (EC 2.1.1.104; CAFFEOYL-COA-O-METHYLTRANSFERASE-RXN)
   enzyme: caffeoyl-CoA O-methyltransferase, encoded by E_GWEUK.4.440.1
   follows step 4

Genes (1): E_GWEUK.4.440.1
